# Phytohormone action > jasmonic acid > perception and signal transduction > receptor complex > component COI

Organism: Brassica napus
Source: MapMan bin assignment (PLAZA 5.0)

Genes assigned to this bin (8):
- A04p30200
- C04p07560
- A04p30190
- C04p67660
- A03p22370
- C03p26510
- C04p67670
- A05p06480

Identifier: 11.7.2.1.1
Parent bin: Phytohormone action > jasmonic acid > perception and signal transduction > receptor complex
